Organism: Pontibacter korlensis. Proteins placed by automatic annotation (unreviewed entries).

Sub-pathway: dimethylallyl diphosphate from (2E)-4-hydroxy-3-methylbutenyl diphosphate
Step 1 of 1: 4-hydroxy-3-methylbut-2-enyl diphosphate reductase (EC 1.17.7.4). Genes: ispH (PKOR_22125, A0A0E3ZH47)
  isopentenyl diphosphate + 2 oxidized [2Fe-2S]-[ferredoxin] + H2O = (2E)-4-hydroxy-3-methylbut-2-enyl diphosphate + 2 reduced [2Fe-2S]-[ferredoxin] + 2 H(+) [RHEA:24488]
  dimethylallyl diphosphate + 2 oxidized [2Fe-2S]-[ferredoxin] + H2O = (2E)-4-hydroxy-3-methylbut-2-enyl diphosphate + 2 reduced [2Fe-2S]-[ferredoxin] + 2 H(+) [RHEA:24825]
Step 1 of 1: 4-hydroxy-3-methylbut-2-enyl diphosphate reductase (EC 1.17.7.4). Genes: ispH (PKOR_02655, A0A0E3ZDE8)
  dimethylallyl diphosphate + 2 oxidized [2Fe-2S]-[ferredoxin] + H2O = (2E)-4-hydroxy-3-methylbut-2-enyl diphosphate + 2 reduced [2Fe-2S]-[ferredoxin] + 2 H(+) [RHEA:24825]
  isopentenyl diphosphate + 2 oxidized [2Fe-2S]-[ferredoxin] + H2O = (2E)-4-hydroxy-3-methylbut-2-enyl diphosphate + 2 reduced [2Fe-2S]-[ferredoxin] + 2 H(+) [RHEA:24488]

Pathway: dimethylallyl diphosphate biosynthesis (isoprenoid biosynthesis) in Pontibacter korlensis.
